Hexose metabolism in Rheinheimera pacifica

Class: Carbohydrate metabolism. Proteins placed by automatic annotation (unreviewed entries).

Member: aldose 1-epimerase (EC 5.1.3.3). Genes: SAMN05660691_01670 (A0A1H6LC12), SAMN05660691_01800 (A0A1H6LIV5)
  alpha-D-glucose = beta-D-glucose [RHEA:10264]
